A KEGG organism pathway
Organism: Constantimarinum furrinae (Prokaryotes > Bacteria > Bacteroidota > Constantimarinum)
Genes are placed on KEGG's reference pathway by orthology. The organism may not use every step.
Only part of this genome's gene assignments is listed here.

Reaction sequence 1
Step 1: Pyruvate + Thiamin diphosphate => 2-(alpha-Hydroxyethyl)thiamine diphosphate. Pyruvate + Thiamin diphosphate <=> 2-(alpha-Hydroxyethyl)thiamine diphosphate + CO2 (R00014, EC 1.2.4.1). Catalysed by pyruvate dehydrogenase E1 component subunit alpha: ALE3EI_1433; pyruvate dehydrogenase E1 component subunit beta: ALE3EI_1346.
Step 2: 2-(alpha-Hydroxyethyl)thiamine diphosphate + Enzyme N6-(lipoyl)lysine <=> [Dihydrolipoyllysine-residue acetyltransferase] S-acetyldihydrolipoyllysine + Thiamin diphosphate (R03270, EC 1.2.4.1). Catalysed by pyruvate dehydrogenase E1 component subunit alpha: ALE3EI_1433; pyruvate dehydrogenase E1 component subunit beta: ALE3EI_1346.
Step 3: [Dihydrolipoyllysine-residue acetyltransferase] S-acetyldihydrolipoyllysine => Acetyl-CoA + Enzyme N6-(dihydrolipoyl)lysine. Acetyl-CoA + Enzyme N6-(dihydrolipoyl)lysine <=> CoA + [Dihydrolipoyllysine-residue acetyltransferase] S-acetyldihydrolipoyllysine (R02569, EC 2.3.1.12). Catalysed by pyruvate dehydrogenase E2 component (dihydrolipoyllysine-residue acetyltransferase): ALE3EI_1434.
  Alternative to steps 1-3: Pyruvate => Acetyl-CoA. Pyruvate + CoA + NAD+ <=> Acetyl-CoA + CO2 + NADH + H+ (R00209, EC 1.2.1.104). Catalysed by pyruvate dehydrogenase E1 component subunit alpha: ALE3EI_1433; pyruvate dehydrogenase E1 component subunit beta: ALE3EI_1346; dihydrolipoyl dehydrogenase: ALE3EI_2347, ALE3EI_2504; pyruvate dehydrogenase E2 component (dihydrolipoyllysine-residue acetyltransferase): ALE3EI_1434.
Step 4: Enzyme N6-(dihydrolipoyl)lysine <=> Enzyme N6-(lipoyl)lysine. Enzyme N6-(dihydrolipoyl)lysine + NAD+ <=> Enzyme N6-(lipoyl)lysine + NADH + H+ (R07618, EC 1.8.1.4). Catalysed by dihydrolipoyl dehydrogenase: ALE3EI_2347, ALE3EI_2504.

Reaction sequence 2 (genes listed for only part of it)
Step 1: Octanoyl-[acp] => [Lipoyl-carrier protein E2]-N6-octanoyl-L-lysine. Reaction R12427.
Step 2: [Lipoyl-carrier protein E2]-N6-octanoyl-L-lysine => Enzyme N6-(dihydrolipoyl)lysine. [Lipoyl-carrier protein E2]-N6-octanoyl-L-lysine + [Fe-S] cluster scaffold protein carrying a [4Fe-4S]2+ cluster + 2 S-Adenosyl-L-methionine + 2 Reduced [2Fe-2S] ferredoxin + 8 H+ <=> Enzyme N6-(dihydrolipoyl)lysine + [Fe-S] cluster scaffold protein + 2 Hydrogen sulfide + 4 Fe2+ + 2 L-Methionine + 2 5'-Deoxyadenosine + 2 Oxidized [2Fe-2S] ferredoxin (R12423, EC 2.8.1.8). Catalysed by lipoyl synthase: ALE3EI_0257.
Step 3: From the substrate of step 1: Octanoyl-[acp] => [Glycine cleavage system H]-N6-octanoyl-L-lysine. Reaction R12428.
Step 4: [Glycine cleavage system H]-N6-octanoyl-L-lysine => Dihydrolipoylprotein. [Glycine cleavage system H]-N6-octanoyl-L-lysine + [Fe-S] cluster scaffold protein carrying a [4Fe-4S]2+ cluster + 2 S-Adenosyl-L-methionine + 2 Reduced [2Fe-2S] ferredoxin + 8 H+ <=> Dihydrolipoylprotein + [Fe-S] cluster scaffold protein + 2 Hydrogen sulfide + 4 Fe2+ + 2 L-Methionine + 2 5'-Deoxyadenosine + 2 Oxidized [2Fe-2S] ferredoxin (R12424, EC 2.8.1.8). Catalysed by lipoyl synthase: ALE3EI_0257.

Further reactions
  Dihydrolipoylprotein <=> Lipoylprotein. Dihydrolipoylprotein + NAD+ <=> Lipoylprotein + NADH + H+ (R03815, EC 1.8.1.4). Catalysed by dihydrolipoyl dehydrogenase: ALE3EI_2347, ALE3EI_2504.
  2-Oxoglutarate + Thiamin diphosphate => 3-Carboxy-1-hydroxypropyl-ThPP. 2-Oxoglutarate + Thiamin diphosphate <=> 3-Carboxy-1-hydroxypropyl-ThPP + CO2 (R00621, EC 1.2.4.2). Catalysed by 2-oxoglutarate dehydrogenase E1 component: ALE3EI_1164.
  3-Carboxy-1-hydroxypropyl-ThPP + Enzyme N6-(lipoyl)lysine <=> [Dihydrolipoyllysine-residue succinyltransferase] S-succinyldihydrolipoyllysine + Thiamin diphosphate (R03316, EC 1.2.4.2). Catalysed by 2-oxoglutarate dehydrogenase E1 component: ALE3EI_1164.
  Links Thiamin diphosphate + 3-Methyl-2-oxobutanoic acid and 2-Methyl-1-hydroxypropyl-ThPP. 3-Methyl-2-oxobutanoic acid + Thiamin diphosphate <=> 2-Methyl-1-hydroxypropyl-ThPP + CO2 (R07599, EC 1.2.4.4). Catalysed by 2-oxoisovalerate dehydrogenase E1 component: ALE3EI_1378, ALE3EI_2239.
  Links 2-Methyl-1-hydroxypropyl-ThPP + Enzyme N6-(lipoyl)lysine and Thiamin diphosphate + [Dihydrolipoyllysine-residue (2-methylpropanoyl)transferase] S-(2-methylpropanoyl)dihydrolipoyllysine. 2-Methyl-1-hydroxypropyl-ThPP + Enzyme N6-(lipoyl)lysine <=> [Dihydrolipoyllysine-residue (2-methylpropanoyl)transferase] S-(2-methylpropanoyl)dihydrolipoyllysine + Thiamin diphosphate (R07600, EC 1.2.4.4). Catalysed by 2-oxoisovalerate dehydrogenase E1 component: ALE3EI_1378, ALE3EI_2239.
  Links Thiamin diphosphate + 4-Methyl-2-oxopentanoate and 3-Methyl-1-hydroxybutyl-ThPP. 4-Methyl-2-oxopentanoate + Thiamin diphosphate <=> 3-Methyl-1-hydroxybutyl-ThPP + CO2 (R07601, EC 1.2.4.4). Catalysed by 2-oxoisovalerate dehydrogenase E1 component: ALE3EI_1378, ALE3EI_2239.
  Links 3-Methyl-1-hydroxybutyl-ThPP + Enzyme N6-(lipoyl)lysine and Thiamin diphosphate + [Dihydrolipoyllysine-residue (2-methylpropanoyl)transferase] S-(3-methylbutanoyl)dihydrolipoyllysine. 3-Methyl-1-hydroxybutyl-ThPP + Enzyme N6-(lipoyl)lysine <=> [Dihydrolipoyllysine-residue (2-methylpropanoyl)transferase] S-(3-methylbutanoyl)dihydrolipoyllysine + Thiamin diphosphate (R07602, EC 1.2.4.4). Catalysed by 2-oxoisovalerate dehydrogenase E1 component: ALE3EI_1378, ALE3EI_2239.
  Links Thiamin diphosphate + (S)-3-Methyl-2-oxopentanoic acid and 2-Methyl-1-hydroxybutyl-ThPP. (S)-3-Methyl-2-oxopentanoic acid + Thiamin diphosphate <=> 2-Methyl-1-hydroxybutyl-ThPP + CO2 (R07603, EC 1.2.4.4). Catalysed by 2-oxoisovalerate dehydrogenase E1 component: ALE3EI_1378, ALE3EI_2239.
  Links 2-Methyl-1-hydroxybutyl-ThPP + Enzyme N6-(lipoyl)lysine and Thiamin diphosphate + [Dihydrolipoyllysine-residue (2-methylpropanoyl)transferase] S-(2-methylbutanoyl)dihydrolipoyllysine. 2-Methyl-1-hydroxybutyl-ThPP + Enzyme N6-(lipoyl)lysine <=> [Dihydrolipoyllysine-residue (2-methylpropanoyl)transferase] S-(2-methylbutanoyl)dihydrolipoyllysine + Thiamin diphosphate (R07604, EC 1.2.4.4). Catalysed by 2-oxoisovalerate dehydrogenase E1 component: ALE3EI_1378, ALE3EI_2239.
  [Dihydrolipoyllysine-residue succinyltransferase] S-glutaryldihydrolipoyllysine => Enzyme N6-(dihydrolipoyl)lysine + Glutaryl-CoA. Glutaryl-CoA + Enzyme N6-(dihydrolipoyl)lysine <=> CoA + [Dihydrolipoyllysine-residue succinyltransferase] S-glutaryldihydrolipoyllysine (R02571, EC 2.3.1.61). Catalysed by 2-oxoglutarate dehydrogenase E2 component (dihydrolipoamide succinyltransferase): ALE3EI_1165, ALE3EI_1376, ALE3EI_1745.
  [Dihydrolipoyllysine-residue succinyltransferase] S-succinyldihydrolipoyllysine => Succinyl-CoA + Enzyme N6-(dihydrolipoyl)lysine. Succinyl-CoA + Enzyme N6-(dihydrolipoyl)lysine <=> CoA + [Dihydrolipoyllysine-residue succinyltransferase] S-succinyldihydrolipoyllysine (R02570, EC 2.3.1.61). Catalysed by 2-oxoglutarate dehydrogenase E2 component (dihydrolipoamide succinyltransferase): ALE3EI_1165, ALE3EI_1376, ALE3EI_1745.

The pathway described above: Lipoic acid metabolism - Constantimarinum furrinae
KEGG pathway alti00785
Class: Metabolism > Metabolism of cofactors and vitamins

Modules complete in this genome
  Pyruvate oxidation, pyruvate => acetyl-CoA (M00307)
  Lipoic acid biosynthesis, plants and bacteria, octanoyl-ACP => dihydrolipoyl-E2/H (M00881)
